Organism: Lactuca sativa
Source: MapMan bin assignment (PLAZA 5.0)

Genes assigned to this bin (1):
- Lsat_1_v5_gn_3_109020

MapMan bin: Chromatin organisation > histone chaperone activities > HIRA histone chaperone complex > component CABIN1
Identifier: 12.2.3.3
Parent bin: Chromatin organisation > histone chaperone activities > HIRA histone chaperone complex
